L-Alanine Metabolism (SMP0496463)

Organism: Raoultella planticola
Category: Metabolite Pathway / Metabolic
Propagated by homology from SMP0000810

Reactions among these elements:
1. L-Cysteine + an [L-cysteine desulfurase] L-cysteine persulfide => an [L-cysteine desulfurase] L-cysteine persulfide + L-Alanine; catalyst: cysteine desulfurase
2. L-Alanine + Oxoglutaric acid => Pyruvic acid + L-Glutamic acid; catalyst: Alanine transaminase

Proteins:
D-alanine--D-alanine ligase B; D-alanine--D-alanine ligase A; Aminotransferase; Aminodeoxychorismate lyase; Oxidoreductase; Cysteine desulfurase; Pyruvate dehydrogenase

Genes in the diagram:
ddlB, ddlA, dapL, lysN, pabC, I8Y23_000784, alr, dadX

Compounds and other labels in the diagram:
Adenosine diphosphate; Adenosine triphosphate; Ammonium; an [L-cysteine desulfurase] L-cysteine persulfide; D-Alanine; D-Alanyl-D-alanine; Hydroquinone; L-Alanine; L-Cysteine;  L-Glutamate; L-Glutamic acid; L-Valine; Oxoglutaric acid; Phosphate; Protein; Pyruvic acid; quinol; Quinone; Water; α-Ketoisovaleric acid

Summary:
L-alanine is an essential component of proteins and peptidoglycan. The latter also contains about three molecules of D-alanine for every L-alanine. Only about 10 percent of the total alanine synthesized flows into peptidoglycan.There are at least 3 ways to begin the biosynthesis of alanine. The first method for alanine biosynthesis begins with L-cysteine produced from L-cysteine biosynthesis pathway. L-cysteine reacts with an [L-cysteine desulfurase] L-cysteine persulfide through a cysteine desulfurase resulting in a release of [L-cysteine desulfurase] l-cysteine persulfide and L-alanine. The second method starts with pyruvic acid reacting with L-glutamic acid through a glutamate-pyruvate aminotransferase resulting in a oxoglutaric acid and L-alanine. The third method starts with L-glutamic acid interacting with Alpha-ketoisovaleric acid through a valine transaminase resulting in an oxoglutaric acid and L-valine. L-valine reacts with pyruvic acid through a valine-pyruvate aminotransferase resulting Alpha-ketoisovaleric acid and L-alanine. This first step of the pathway, which can be catalyzed by either of two racemases (biosynthetic or catabolic), also serves an essential role in biosynthesis because its product, D-alanine, is an essential component of cell wall peptidoglycan (murein). D-alanine is metabolized by an ATP driven D-alanine ligase A and B resulting in D-alanyl-D-alanine. This product is incorporated into the peptidoglycan biosynthesis. L-alanine is metabolized with alanine racemase, either catabolic or metabolic resulting in a D-alanine. This compound reacts with water and a quinone through a D-amino acid dehydrogenase resulting in Pyruvic acid, hydroquinone and ammonium, thus entering the central metabolism and thereby can serve as a total source of carbon and energy. The role of the dadX racemase is degradative and dadX racemase can be induced by alanine and is subject to catabolite repression.